# Sesquiterpenoid and triterpenoid biosynthesis - Zygosaccharomyces rouxii
KEGG pathway zro00909
Organism: Zygosaccharomyces rouxii (Eukaryotes > Fungi > Ascomycetes > Saccharomycetes)
Projected from a reference pathway through KEGG orthologs, so not all of it need apply to this organism.
Class: Metabolism > Metabolism of terpenoids and polyketides

Sesquiterpenoids (C15 terpenoids) are a group of terpenoids consisting of three isoprene units. They are derive from farnesyl diphosphate (FPP) and can be cyclized to produce various skeletal structures. Sesquiterpenoid biosynthesis begins with the loss of diphosphate from FPP under the action of sesquiterpene synthesis enzymes, generating an allylic cation that is highly susceptible to intramolecular attacks. Cyclization of the farnesyl cation may take place onto either of the remaining double bonds with the result that 6-, 10-, or 11-membered rings may be formed. Many sesquiterpenoids have been isolated from plants, fungi, marine organisms, and Streptomyces species. This map shows a few examples of acyclic and cyclic sesquiterpenoids.

## Reactions
* trans,trans-Farnesyl diphosphate => Presqualene diphosphate. 2 trans,trans-Farnesyl diphosphate <=> Diphosphate + Presqualene diphosphate (R00702, EC 2.5.1.21). Catalysed by farnesyl-diphosphate farnesyltransferase: ZYRO0A00924g.
* Presqualene diphosphate => Squalene. Presqualene diphosphate + NADPH + H+ <=> Diphosphate + Squalene + NADP+ (R02872, EC 2.5.1.21). Catalysed by farnesyl-diphosphate farnesyltransferase: ZYRO0A00924g.
* Squalene => (S)-2,3-Epoxysqualene. Squalene + Oxygen + [Reduced NADPH---hemoprotein reductase] <=> (S)-2,3-Epoxysqualene + [Oxidized NADPH---hemoprotein reductase] + H2O (R02874, EC 1.14.14.17). Catalysed by squalene monooxygenase: ZYRO0B10912g.

## Compounds on the reference map, across all species
trans,trans-Farnesyl diphosphate; Squalene; (S)-2,3-Epoxysqualene; (2E,6E)-Farnesol; Pentalenene; Trichodiene; Aristolochene; (2Z,6E)-Farnesol; Presqualene diphosphate; 2-trans,6-trans-Farnesal; PR-toxin; Nivalenol; Tetrahymanol; Diplopterol; Diploptene; delta-Cadinene; Gossypol; alpha-Amyrin; beta-Amyrin; Lupeol; Taraxerol; Costunolide; Capsidiol; beta-Caryophyllene; alpha-Farnesene; beta-Farnesene; Germacrene B; Humulene; Longifolene; Nerolidol; beta-Selinene; Solavetivone; Vetispiradiene; Amorpha-4,11-diene; (+)-Germacrene A; (-)-Germacrene D; (1E,4S,5E,7R)-Germacra-1(10),5-dien-11-ol; (+)-epi-Isozizaene; Geosmin; (S)-beta-Bisabolene; gamma-Bisabolene; gamma-Humulene; (+)-Valencene; (5S)-Albaflavenol; Albaflavenone; (5R)-Albaflavenol; 8-epi-Cedrol; Germacra-1(10),4,11(13)-trien-12-ol; Germacrene A acid; 5-Epiaristolochene; Solavetivol; 24-Hydroxy-beta-amyrin; (+)-alpha-Santalene; (+)-alpha-Barbatene; (+)-delta-Selinene; (3R,6E)-Nerolidol; Germacrene C; (E)-gamma-Bisabolene; (E)-alpha-Bisabolene; (S)-beta-Macrocarpene; cis-Muurola-3,5-diene; Patchoulol; Isomultiflorenol; Cucurbitadienol; Protostadienol; Arabidiol; Dammarenediol-II; Thalianol; Germanicol; Dammara-20,24-diene; Camelliol C; Lupan-3beta,20-diol; (+)-beta-Chamigrene; Parkeol; Pentalen-13-al; (+)-beta-Caryophyllene; (+)-Caryolan-1-ol; 7-epi-alpha-Selinene; 5-epi-alpha-Selinene; Avermitilol; Achilleol B; alpha-seco-Amyrin; Marneral; beta-seco-Amyrin; Tirucalla-7,24-dien-3beta-ol; Baruol; (E)-2-epi-beta-Caryophyllene; (+)-epi-alpha-Bisabolol; (+)-Thujopsene

## Related pathways
* Steroid biosynthesis; Terpenoid backbone biosynthesis
